Fatty acid degradation - Daphnia pulex (common water flea)
KEGG pathway dpx00071
Organism: Daphnia pulex (common water flea) (Eukaryotes > Animals > other Arthropods > Crustaceans)
Genes are placed on KEGG's reference pathway by orthology. The organism may not use every step.
Class: Metabolism > Lipid metabolism

## beta-Oxidation (module M00087, complete in this genome)
(1) Palmitoyl-CoA => trans-Hexadec-2-enoyl-CoA. Palmitoyl-CoA + FAD <=> trans-Hexadec-2-enoyl-CoA + FADH2 (R01279, EC 1.3.3.6, 1.3.8.7, 1.3.8.8, 1.3.8.9). Catalysed by acyl-CoA oxidase: DAPPUDRAFT_188577, DAPPUDRAFT_190107, DAPPUDRAFT_300149; acyl-CoA dehydrogenase: DAPPUDRAFT_188892, DAPPUDRAFT_49331, DAPPUDRAFT_62934; long-chain-acyl-CoA dehydrogenase: DAPPUDRAFT_110684; very long chain acyl-CoA dehydrogenase: DAPPUDRAFT_327246.
(2) trans-Hexadec-2-enoyl-CoA <=> (S)-3-Hydroxyhexadecanoyl-CoA. (S)-3-Hydroxyhexadecanoyl-CoA <=> trans-Hexadec-2-enoyl-CoA + H2O (R04738, EC 4.2.1.17). Catalysed by enoyl-CoA hydratase: DAPPUDRAFT_322268; enoyl-CoA hydratase / long-chain 3-hydroxyacyl-CoA dehydrogenase: DAPPUDRAFT_302417.
(3) (S)-3-Hydroxyhexadecanoyl-CoA <=> 3-Oxopalmitoyl-CoA. (S)-3-Hydroxyhexadecanoyl-CoA + NAD+ <=> 3-Oxopalmitoyl-CoA + NADH + H+ (R04737, EC 1.1.1.211, 1.1.1.35). Catalysed by 3-hydroxyacyl-CoA dehydrogenase: DAPPUDRAFT_57769; enoyl-CoA hydratase / long-chain 3-hydroxyacyl-CoA dehydrogenase: DAPPUDRAFT_302417.
(4) 3-Oxopalmitoyl-CoA <=> Tetradecanoyl-CoA + Acetyl-CoA. Tetradecanoyl-CoA + Acetyl-CoA <=> CoA + 3-Oxopalmitoyl-CoA (R03991, EC 2.3.1.16). Catalysed by acetyl-CoA acyltransferase 2: DAPPUDRAFT_58917; acetyl-CoA acyltransferase: DAPPUDRAFT_50689.
(5) Tetradecanoyl-CoA => trans-Tetradec-2-enoyl-CoA. Tetradecanoyl-CoA + FAD <=> trans-Tetradec-2-enoyl-CoA + FADH2 (R03990, EC 1.3.3.6, 1.3.8.7, 1.3.8.8, 1.3.8.9). Catalysed by acyl-CoA oxidase: DAPPUDRAFT_188577, DAPPUDRAFT_190107, DAPPUDRAFT_300149; acyl-CoA dehydrogenase: DAPPUDRAFT_188892, DAPPUDRAFT_49331, DAPPUDRAFT_62934; long-chain-acyl-CoA dehydrogenase: DAPPUDRAFT_110684; very long chain acyl-CoA dehydrogenase: DAPPUDRAFT_327246.
(6) trans-Tetradec-2-enoyl-CoA <=> (S)-3-Hydroxytetradecanoyl-CoA. (S)-3-Hydroxytetradecanoyl-CoA <=> trans-Tetradec-2-enoyl-CoA + H2O (R04740, EC 4.2.1.17). Catalysed by enoyl-CoA hydratase: DAPPUDRAFT_322268; enoyl-CoA hydratase / long-chain 3-hydroxyacyl-CoA dehydrogenase: DAPPUDRAFT_302417.
(7) (S)-3-Hydroxytetradecanoyl-CoA <=> 3-Oxotetradecanoyl-CoA. (S)-3-Hydroxytetradecanoyl-CoA + NAD+ <=> 3-Oxotetradecanoyl-CoA + NADH (R04739, EC 1.1.1.211, 1.1.1.35). Catalysed by 3-hydroxyacyl-CoA dehydrogenase: DAPPUDRAFT_57769; enoyl-CoA hydratase / long-chain 3-hydroxyacyl-CoA dehydrogenase: DAPPUDRAFT_302417.
(8) 3-Oxotetradecanoyl-CoA <=> Lauroyl-CoA + Acetyl-CoA. Lauroyl-CoA + Acetyl-CoA <=> CoA + 3-Oxotetradecanoyl-CoA (R03858, EC 2.3.1.16). Catalysed by acetyl-CoA acyltransferase 2: DAPPUDRAFT_58917; acetyl-CoA acyltransferase: DAPPUDRAFT_50689.
(9) Lauroyl-CoA => 2-trans-Dodecenoyl-CoA. Lauroyl-CoA + FAD <=> 2-trans-Dodecenoyl-CoA + FADH2 (R03857, EC 1.3.3.6, 1.3.8.7, 1.3.8.8). Catalysed by acyl-CoA oxidase: DAPPUDRAFT_188577, DAPPUDRAFT_190107, DAPPUDRAFT_300149; acyl-CoA dehydrogenase: DAPPUDRAFT_188892, DAPPUDRAFT_49331, DAPPUDRAFT_62934; long-chain-acyl-CoA dehydrogenase: DAPPUDRAFT_110684.
(10) 2-trans-Dodecenoyl-CoA <=> (S)-3-Hydroxydodecanoyl-CoA. (S)-3-Hydroxydodecanoyl-CoA <=> 2-trans-Dodecenoyl-CoA + H2O (R04170, EC 4.2.1.17). Catalysed by enoyl-CoA hydratase: DAPPUDRAFT_322268; enoyl-CoA hydratase / long-chain 3-hydroxyacyl-CoA dehydrogenase: DAPPUDRAFT_302417.
(11) (S)-3-Hydroxydodecanoyl-CoA <=> 3-Oxododecanoyl-CoA. (S)-3-Hydroxydodecanoyl-CoA + NAD+ <=> 3-Oxododecanoyl-CoA + NADH + H+ (R04741, EC 1.1.1.211, 1.1.1.35). Catalysed by 3-hydroxyacyl-CoA dehydrogenase: DAPPUDRAFT_57769; enoyl-CoA hydratase / long-chain 3-hydroxyacyl-CoA dehydrogenase: DAPPUDRAFT_302417.
(12) 3-Oxododecanoyl-CoA <=> Decanoyl-CoA + Acetyl-CoA. Decanoyl-CoA + Acetyl-CoA <=> CoA + 3-Oxododecanoyl-CoA (R04742, EC 2.3.1.16). Catalysed by acetyl-CoA acyltransferase 2: DAPPUDRAFT_58917; acetyl-CoA acyltransferase: DAPPUDRAFT_50689.
(13) Decanoyl-CoA => trans-Dec-2-enoyl-CoA. Decanoyl-CoA + FAD <=> trans-Dec-2-enoyl-CoA + FADH2 (R04754, EC 1.3.3.6, 1.3.8.7, 1.3.8.8). Catalysed by acyl-CoA oxidase: DAPPUDRAFT_188577, DAPPUDRAFT_190107, DAPPUDRAFT_300149; acyl-CoA dehydrogenase: DAPPUDRAFT_188892, DAPPUDRAFT_49331, DAPPUDRAFT_62934; long-chain-acyl-CoA dehydrogenase: DAPPUDRAFT_110684.
(14) trans-Dec-2-enoyl-CoA <=> (S)-Hydroxydecanoyl-CoA. (S)-Hydroxydecanoyl-CoA <=> trans-Dec-2-enoyl-CoA + H2O (R04744, EC 4.2.1.17). Catalysed by enoyl-CoA hydratase: DAPPUDRAFT_322268; enoyl-CoA hydratase / long-chain 3-hydroxyacyl-CoA dehydrogenase: DAPPUDRAFT_302417.
(15) (S)-Hydroxydecanoyl-CoA <=> 3-Oxodecanoyl-CoA. (S)-Hydroxydecanoyl-CoA + NAD+ <=> 3-Oxodecanoyl-CoA + NADH + H+ (R04743, EC 1.1.1.211, 1.1.1.35). Catalysed by 3-hydroxyacyl-CoA dehydrogenase: DAPPUDRAFT_57769; enoyl-CoA hydratase / long-chain 3-hydroxyacyl-CoA dehydrogenase: DAPPUDRAFT_302417.
(16) 3-Oxodecanoyl-CoA <=> Octanoyl-CoA + Acetyl-CoA. Octanoyl-CoA + Acetyl-CoA <=> CoA + 3-Oxodecanoyl-CoA (R03778, EC 2.3.1.16). Catalysed by acetyl-CoA acyltransferase 2: DAPPUDRAFT_58917; acetyl-CoA acyltransferase: DAPPUDRAFT_50689.
(17) Octanoyl-CoA => trans-Oct-2-enoyl-CoA. Octanoyl-CoA + FAD <=> trans-Oct-2-enoyl-CoA + FADH2 (R03777, EC 1.3.3.6, 1.3.8.7, 1.3.8.8). Catalysed by acyl-CoA oxidase: DAPPUDRAFT_188577, DAPPUDRAFT_190107, DAPPUDRAFT_300149; acyl-CoA dehydrogenase: DAPPUDRAFT_188892, DAPPUDRAFT_49331, DAPPUDRAFT_62934; long-chain-acyl-CoA dehydrogenase: DAPPUDRAFT_110684.
(18) trans-Oct-2-enoyl-CoA <=> (S)-3-Hydroxyoctanoyl-CoA. (S)-3-Hydroxyoctanoyl-CoA <=> trans-Oct-2-enoyl-CoA + H2O (R04746, EC 4.2.1.17). Catalysed by enoyl-CoA hydratase: DAPPUDRAFT_322268; enoyl-CoA hydratase / long-chain 3-hydroxyacyl-CoA dehydrogenase: DAPPUDRAFT_302417.
(19) (S)-3-Hydroxyoctanoyl-CoA <=> 3-Oxooctanoyl-CoA. (S)-3-Hydroxyoctanoyl-CoA + NAD+ <=> 3-Oxooctanoyl-CoA + NADH + H+ (R04745, EC 1.1.1.211, 1.1.1.35). Catalysed by 3-hydroxyacyl-CoA dehydrogenase: DAPPUDRAFT_57769; enoyl-CoA hydratase / long-chain 3-hydroxyacyl-CoA dehydrogenase: DAPPUDRAFT_302417.
(20) 3-Oxooctanoyl-CoA <=> Hexanoyl-CoA + Acetyl-CoA. Hexanoyl-CoA + Acetyl-CoA <=> CoA + 3-Oxooctanoyl-CoA (R04747, EC 2.3.1.16). Catalysed by acetyl-CoA acyltransferase 2: DAPPUDRAFT_58917; acetyl-CoA acyltransferase: DAPPUDRAFT_50689.
(21) Hexanoyl-CoA => trans-Hex-2-enoyl-CoA. Hexanoyl-CoA + FAD <=> trans-Hex-2-enoyl-CoA + FADH2 (R04751, EC 1.3.3.6, 1.3.8.1, 1.3.8.5, 1.3.8.7, 1.3.8.8). Catalysed by acyl-CoA oxidase: DAPPUDRAFT_188577, DAPPUDRAFT_190107, DAPPUDRAFT_300149; butyryl-CoA dehydrogenase: DAPPUDRAFT_304439; acyl-CoA dehydrogenase: DAPPUDRAFT_188892, DAPPUDRAFT_49331, DAPPUDRAFT_62934; long-chain-acyl-CoA dehydrogenase: DAPPUDRAFT_110684; short-chain 2-methylacyl-CoA dehydrogenase: DAPPUDRAFT_216649.
(22) trans-Hex-2-enoyl-CoA <=> (S)-Hydroxyhexanoyl-CoA. (S)-Hydroxyhexanoyl-CoA <=> trans-Hex-2-enoyl-CoA + H2O (R04749, EC 4.2.1.17). Catalysed by enoyl-CoA hydratase: DAPPUDRAFT_322268; enoyl-CoA hydratase / long-chain 3-hydroxyacyl-CoA dehydrogenase: DAPPUDRAFT_302417.
(23) (S)-Hydroxyhexanoyl-CoA <=> 3-Oxohexanoyl-CoA. (S)-Hydroxyhexanoyl-CoA + NAD+ <=> 3-Oxohexanoyl-CoA + NADH + H+ (R04748, EC 1.1.1.211, 1.1.1.35). Catalysed by 3-hydroxyacyl-CoA dehydrogenase: DAPPUDRAFT_57769; enoyl-CoA hydratase / long-chain 3-hydroxyacyl-CoA dehydrogenase: DAPPUDRAFT_302417.
(24) 3-Oxohexanoyl-CoA <=> Butanoyl-CoA + Acetyl-CoA. Acetyl-CoA + Butanoyl-CoA <=> CoA + 3-Oxohexanoyl-CoA (R01177, EC 2.3.1.16, 2.3.1.9). Catalysed by acetyl-CoA C-acetyltransferase: DAPPUDRAFT_228205, DAPPUDRAFT_305699; acetyl-CoA acyltransferase 2: DAPPUDRAFT_58917; acetyl-CoA acyltransferase: DAPPUDRAFT_50689.
(25) Butanoyl-CoA => Crotonoyl-CoA. Butanoyl-CoA + FAD <=> FADH2 + Crotonoyl-CoA (R01175, EC 1.3.3.6, 1.3.8.1, 1.3.8.7). Catalysed by acyl-CoA oxidase: DAPPUDRAFT_188577, DAPPUDRAFT_190107, DAPPUDRAFT_300149; butyryl-CoA dehydrogenase: DAPPUDRAFT_304439; acyl-CoA dehydrogenase: DAPPUDRAFT_188892, DAPPUDRAFT_49331, DAPPUDRAFT_62934; short-chain 2-methylacyl-CoA dehydrogenase: DAPPUDRAFT_216649.
(26) Crotonoyl-CoA <=> (S)-3-Hydroxybutanoyl-CoA. (S)-3-Hydroxybutanoyl-CoA <=> Crotonoyl-CoA + H2O (R03026, EC 4.2.1.17). Catalysed by enoyl-CoA hydratase: DAPPUDRAFT_322268; enoyl-CoA hydratase / long-chain 3-hydroxyacyl-CoA dehydrogenase: DAPPUDRAFT_302417.
(27) (S)-3-Hydroxybutanoyl-CoA <=> Acetoacetyl-CoA. (S)-3-Hydroxybutanoyl-CoA + NAD+ <=> Acetoacetyl-CoA + NADH + H+ (R01975, EC 1.1.1.35). Catalysed by 3-hydroxyacyl-CoA dehydrogenase: DAPPUDRAFT_57769.
(28) Acetoacetyl-CoA <=> Acetyl-CoA. 2 Acetyl-CoA <=> CoA + Acetoacetyl-CoA (R00238, EC 2.3.1.16, 2.3.1.9). Catalysed by acetyl-CoA C-acetyltransferase: DAPPUDRAFT_228205, DAPPUDRAFT_305699; acetyl-CoA acyltransferase 2: DAPPUDRAFT_58917; acetyl-CoA acyltransferase: DAPPUDRAFT_50689.

## Further reactions
  Hexadecanoic acid <=> Palmitoyl-CoA. ATP + Hexadecanoic acid + CoA <=> AMP + Palmitoyl-CoA + Diphosphate (R01280, EC 6.2.1.3). Catalysed by long-chain-fatty-acid---CoA ligase: DAPPUDRAFT_207639, DAPPUDRAFT_211056, DAPPUDRAFT_211072, DAPPUDRAFT_213488, DAPPUDRAFT_241945, DAPPUDRAFT_307390; long-chain-fatty-acid---CoA ligase: DAPPUDRAFT_187637, DAPPUDRAFT_314088.
  L-Palmitoylcarnitine => Palmitoyl-CoA. Palmitoyl-CoA + L-Carnitine <=> CoA + L-Palmitoylcarnitine (R01923, EC 2.3.1.21). Catalysed by carnitine O-palmitoyltransferase 1, liver isoform: DAPPUDRAFT_57941; carnitine O-palmitoyltransferase 2: DAPPUDRAFT_221441.
  Glutaryl-CoA => Crotonoyl-CoA. Glutaryl-CoA + FAD <=> FADH2 + Crotonoyl-CoA + CO2 (R02487, EC 1.3.8.6). Catalysed by glutaryl-CoA dehydrogenase: DAPPUDRAFT_218549.
  cis,cis-3,6-Dodecadienoyl-CoA <=> trans,cis-Lauro-2,6-dienoyl-CoA (R04756, EC 5.3.3.8). Catalysed by Delta3-Delta2-enoyl-CoA isomerase: DAPPUDRAFT_230133; Delta3-Delta2-enoyl-CoA isomerase: DAPPUDRAFT_307968, DAPPUDRAFT_47060, DAPPUDRAFT_68830, DAPPUDRAFT_94237.
  Primary alcohol <=> Aldehyde. Primary alcohol + NAD+ <=> Aldehyde + NADH + H+ (R00623, EC 1.1.1.1). Catalysed by S-(hydroxymethyl)glutathione dehydrogenase / alcohol dehydrogenase: DAPPUDRAFT_118469, DAPPUDRAFT_230642, DAPPUDRAFT_230717, DAPPUDRAFT_301245, DAPPUDRAFT_315210.
  Aldehyde <=> Fatty acid. Aldehyde + NAD+ + H2O <=> Fatty acid + NADH + H+ (R00631, EC 1.2.1.3). Catalysed by aldehyde dehydrogenase (NAD+): DAPPUDRAFT_215225, DAPPUDRAFT_305826, DAPPUDRAFT_51170, DAPPUDRAFT_60686; aldehyde dehydrogenase family 9 member A1: DAPPUDRAFT_302871; aldehyde dehydrogenase family 7 member A1: DAPPUDRAFT_242599, DAPPUDRAFT_302712.

## Modules complete in this genome
  beta-Oxidation, acyl-CoA synthesis (M00086)
  beta-Oxidation (M00087)
